Methionine Metabolism in Alteromonas stellipolaris LMG 21861
Subsystem of EMBL GEMs Alteromonas stellipolaris LMG 21861, a genome-scale metabolic model of Alteromonas stellipolaris LMG 21861. It holds 16 reactions and 15 genes.
The model file names no subsystems; reactions are grouped by the subsystem or pathway that their identifiers have in BiGG, VMH, KEGG or MetaCyc, so a group may be only a fragment of its pathway.

1. Homoserine O trans acetylase (HSERTA), EC 2.3.1.31
   Acetyl-CoA + L-Homoserine ⇌ CoA + O Acetyl L homoserine  (cytosol)
   Genes: AVL56_RS08500 or WP_057792090.1 or metA or WP_082605050.1

2. O acetylhomoserine  thiol  lyase (AHSERL2), EC 2.5.1.49
   Hydrogen sulfide + O Acetyl L homoserine → Acetate + H+ + L-Homocysteine  (cytosol)
   Genes: WP_057792090.1 or WP_057793006.1

3. Adenosylhomocysteinase (AHCi), EC 3.3.1.1
   S-Adenosyl-L-homocysteine + H2O ⇌ Adenosine + L-Homocysteine  (cytosol)
   Genes: WP_057789618.1

4. Homocysteine S-methyltransferase (HCYSMT), EC 2.1.1.10
   S-Adenosyl-L-methionine + L-Homocysteine → S-Adenosyl-L-homocysteine + H+ + L-Methionine  (cytosol)
   Genes: WP_057795613.1

5. S-adenosylhomocysteine nucleosidase (AHCYSNS), EC 3.2.2.9
   S-Adenosyl-L-homocysteine + H2O → Adenine + S-Ribosyl-L-homocysteine  (cytosol)
   Genes: WP_057795422.1 or WP_057795931.1

6. Methionine adenosyltransferase (METAT), EC 2.5.1.6
   ATP + H2O + L-Methionine → S-Adenosyl-L-methionine + Phosphate + Diphosphate  (cytosol)
   Genes: metK

7. Methionine oxidation (spontaneous) (METOX1s)
   Hydrogen peroxide + L-Methionine → H2O + L-Methionine Sulfoxide  (cytosol)
   Genes: none (spontaneous)

8. L-methionine-S-oxide reductase (METSOXR1), EC 1.8.4.14
   L-Methionine Sulfoxide + Reduced thioredoxin → H2O + L-Methionine + Oxidized thioredoxin  (cytosol)
   Genes: msrA

9. Methionine oxidation 2 (spontaneous) (METOX2s)
   Hydrogen peroxide + L-Methionine → H2O + L-methionine-R-sulfoxide  (cytosol)
   Genes: none (spontaneous)

10. L-methionine-R-sulfoxide reductase (METSOXR2), EC 1.8.4.14
   L-methionine-R-sulfoxide + Reduced thioredoxin → H2O + L-Methionine + Oxidized thioredoxin  (cytosol)
   Genes: msrA or (trxA and WP_057791215.1) or (WP_057791215.1 and trxA)

11. Methionine synthase (METS), EC 2.1.1.13
   5-Methyltetrahydrofolate + L-Homocysteine → H+ + L-Methionine + 5,6,7,8-Tetrahydrofolate  (cytosol)
   Genes: WP_057793273.1

12. METS (METS_1), EC 2.1.1.13
   5-Methyltetrahydrofolate + L-Homocysteine → L-Methionine + 5,6,7,8-Tetrahydrofolate  (cytosol)
   Genes: WP_057793273.1

13. Homoserine O-succinyltransferase (HSST), EC 2.3.1.46
   L-Homoserine + Succinyl-CoA → CoA + O-Succinyl-L-homoserine  (cytosol)
   Genes: metA

14. O-succinylhomoserine lyase (L-cysteine) (SHSL1), EC 2.5.1.48
   L-Cysteine + O-Succinyl-L-homoserine → L-Cystathionine + H+ + Succinate  (cytosol)

15. Cystathionine b-lyase (CYSTL), EC 4.4.1.8
   L-Cystathionine + H2O → L-Homocysteine + Ammonium + Pyruvate  (cytosol)
   Genes: AVL56_RS15965

16. O-succinylhomoserine lyase (H2S) (SHSL2r), EC 2.5.1.48
   Hydrogen sulfide + O-Succinyl-L-homoserine → H+ + L-Homocysteine + Succinate  (cytosol)
   Genes: WP_057792090.1